Vesicle trafficking > exocytic trafficking > Exocyst complex > component SEC6
Capsicum annuum, MapMan bin assignment (PLAZA 5.0)

Identifier: 22.5.1.4
Parent bin: Vesicle trafficking > exocytic trafficking > Exocyst complex

Genes assigned to this bin (1):
- CAN.G1010.15
